Protein modification in Cyprinus carpio
Subsystem of 7962 (GEMsforTrophicLevels), a genome-scale metabolic model of Cyprinus carpio. It holds 8 reactions and 421 genes.

1. HMR_7282
   [protein] + asparagine => [protein]-L-asparagine + H2O  (cytosol)

2. HMR_7616
   [protein] + tyrosine => [protein]-L-tyrosine + H2O  (cytosol)

3. HMR_7617, EC 2.7.10.1, 2.7.10.2, 2.7.12.1, 2.7.12.2
   [protein]-L-tyrosine + ATP => [protein]-tyrosine-phosphate + ADP + H+  (cytosol)
   Genes: ((ENSCCRG00000001972 or ENSCCRG00000002471 or ENSCCRG00000048529) and (ENSCCRG00000028255 or ENSCCRG00000030707)) or ((ENSCCRG00000012624 or ENSCCRG00000014252 or ENSCCRG00000020612) and (ENSCCRG00000034527 or ENSCCRG00000035016)) or ((ENSCCRG00000018078 or ENSCCRG00000044738) and ENSCCRG00000022891) or ENSCCRG00000000106 or ENSCCRG00000000243 or ENSCCRG00000000275 or ENSCCRG00000000283 or ENSCCRG00000000513 or ENSCCRG00000000515 or ENSCCRG00000000607 or ENSCCRG00000000748 or ENSCCRG00000000863 or LOC109050872 or ENSCCRG00000001408 or ENSCCRG00000001703 or ENSCCRG00000001751 or ENSCCRG00000002121 or ENSCCRG00000002287 or ENSCCRG00000002311 or ENSCCRG00000002513 or ENSCCRG00000002622 or ENSCCRG00000002776 or ENSCCRG00000003029 or ENSCCRG00000003122 or ENSCCRG00000003224 or ENSCCRG00000003301 or ENSCCRG00000003510 or ENSCCRG00000003749 or ENSCCRG00000003766 or ENSCCRG00000003780 or ENSCCRG00000003899 or ENSCCRG00000004318 or ENSCCRG00000004413 or ENSCCRG00000004418 or ENSCCRG00000004464 or ENSCCRG00000004650 or ENSCCRG00000005018 or ENSCCRG00000005159 or ENSCCRG00000005209 or ENSCCRG00000005240 or ENSCCRG00000005300 or ENSCCRG00000005341 or ENSCCRG00000006418 or ENSCCRG00000006473 or ENSCCRG00000006569 or LOC109091078 or ENSCCRG00000006855 or ENSCCRG00000006954 or ENSCCRG00000007417 or ENSCCRG00000007453 or ENSCCRG00000008658 or ENSCCRG00000009011 or ENSCCRG00000009062 or ENSCCRG00000009094 or ENSCCRG00000009207 or ENSCCRG00000009333 or ENSCCRG00000009566 or ENSCCRG00000009600 or ENSCCRG00000009603 or ENSCCRG00000010037 or ENSCCRG00000010262 or ENSCCRG00000010640 or ENSCCRG00000010856 or ENSCCRG00000011258 or ENSCCRG00000011287 or ENSCCRG00000011327 or ENSCCRG00000011561 or ENSCCRG00000011709 or ENSCCRG00000012802 or ENSCCRG00000012907 or ENSCCRG00000012937 or ENSCCRG00000013376 or ENSCCRG00000013403 or ENSCCRG00000013460 or ENSCCRG00000013786 or ENSCCRG00000013965 or ENSCCRG00000014052 or ENSCCRG00000014554 or ENSCCRG00000014571 or ENSCCRG00000014883 or ENSCCRG00000014885 or ENSCCRG00000014994 or ENSCCRG00000015095 or ENSCCRG00000015128 or ENSCCRG00000015327 or ENSCCRG00000015377 or ENSCCRG00000015386 or ENSCCRG00000015806 or ENSCCRG00000016262 or ENSCCRG00000016282 or fgfr3 or ENSCCRG00000016490 or ENSCCRG00000016661 or ENSCCRG00000016723 or ENSCCRG00000016989 or ENSCCRG00000017009 or ENSCCRG00000017207 or ENSCCRG00000017394 or ENSCCRG00000017498 or ENSCCRG00000017855 or ENSCCRG00000018260 or ENSCCRG00000018356 or ENSCCRG00000018363 or ENSCCRG00000018560 or ENSCCRG00000018594 or ENSCCRG00000018697 or ENSCCRG00000019015 or ENSCCRG00000019402 or ENSCCRG00000019707 or ENSCCRG00000019807 or ENSCCRG00000019853 or ENSCCRG00000020113 or ENSCCRG00000020245 or ENSCCRG00000020397 or ENSCCRG00000020504 or ENSCCRG00000021835 or ENSCCRG00000021855 or ENSCCRG00000021967 or ENSCCRG00000022292 or ntrk1 or ENSCCRG00000022402 or ENSCCRG00000022404 or ENSCCRG00000023502 or ENSCCRG00000024012 or map2k4b or ENSCCRG00000025215 or ENSCCRG00000025283 or ENSCCRG00000025705 or ENSCCRG00000025777 or ENSCCRG00000025854 or ENSCCRG00000025953 or ENSCCRG00000026255 or ENSCCRG00000026558 or ENSCCRG00000026652 or LOC109055085 or hck or ENSCCRG00000026981 or ENSCCRG00000027163 or ENSCCRG00000027754 or ENSCCRG00000027874 or ENSCCRG00000027891 or ENSCCRG00000028075 or ENSCCRG00000028093 or ENSCCRG00000028700 or ENSCCRG00000029353 or ENSCCRG00000029972 or ENSCCRG00000030103 or ENSCCRG00000030320 or ENSCCRG00000030589 or ENSCCRG00000031207 or ENSCCRG00000031419 or ENSCCRG00000031692 or ENSCCRG00000032312 or ENSCCRG00000033225 or ENSCCRG00000033246 or ENSCCRG00000033461 or ENSCCRG00000033723 or ENSCCRG00000033797 or ENSCCRG00000033813 or ENSCCRG00000033868 or ENSCCRG00000034205 or ENSCCRG00000034239 or ENSCCRG00000034245 or ENSCCRG00000034583 or ENSCCRG00000034605 or ENSCCRG00000035049 or ENSCCRG00000035109 or ENSCCRG00000035309 or ENSCCRG00000035331 or ENSCCRG00000035586 or ENSCCRG00000035988 or ENSCCRG00000036814 or ENSCCRG00000036835 or ENSCCRG00000037064 or ENSCCRG00000037125 or ENSCCRG00000037404 or ENSCCRG00000037636 or ENSCCRG00000038258 or ENSCCRG00000038381 or ENSCCRG00000039301 or ENSCCRG00000039595 or ENSCCRG00000040006 or ENSCCRG00000040243 or ENSCCRG00000040264 or ENSCCRG00000040474 or ENSCCRG00000040547 or ENSCCRG00000040581 or ENSCCRG00000041141 or ENSCCRG00000041506 or ENSCCRG00000041747 or ENSCCRG00000041791 or ENSCCRG00000041931 or ENSCCRG00000041970 or ENSCCRG00000042172 or ENSCCRG00000042511 or ENSCCRG00000042833 or ENSCCRG00000042970 or ENSCCRG00000043516 or ENSCCRG00000043611 or ENSCCRG00000043656 or ENSCCRG00000043683 or ENSCCRG00000043724 or ros1 or ENSCCRG00000044551 or ENSCCRG00000044822 or ENSCCRG00000044897 or LOC122142333 or ENSCCRG00000045196 or ENSCCRG00000045302 or ENSCCRG00000045469 or ENSCCRG00000045495 or ENSCCRG00000045498 or ENSCCRG00000045523 or ENSCCRG00000045550 or ENSCCRG00000045683 or ENSCCRG00000045692 or ENSCCRG00000045697 or ENSCCRG00000045891 or ENSCCRG00000045923 or ENSCCRG00000046099 or ENSCCRG00000046713 or ENSCCRG00000046851 or ENSCCRG00000046865 or ENSCCRG00000046995 or ENSCCRG00000047308 or ENSCCRG00000047521 or ENSCCRG00000047634 or ENSCCRG00000047916 or ENSCCRG00000047962 or ENSCCRG00000048116 or ENSCCRG00000048580 or ENSCCRG00000048885 or ENSCCRG00000049201 or ENSCCRG00000049315 or ENSCCRG00000049840 or ENSCCRG00000051005 or ENSCCRG00000051165 or ENSCCRG00000051450 or ENSCCRG00000051574 or ENSCCRG00000051787 or ENSCCRG00000052312 or ENSCCRG00000052623

4. HMR_7618, EC 3.1.3.48
   [protein]-tyrosine-phosphate + H2O => [protein]-L-tyrosine + Pi  (cytosol)
   Genes: ENSCCRG00000000967 or ENSCCRG00000001066 or ENSCCRG00000001544 or ENSCCRG00000001648 or ENSCCRG00000001665 or ENSCCRG00000001694 or ENSCCRG00000001799 or ENSCCRG00000002025 or ENSCCRG00000002265 or ENSCCRG00000002786 or ENSCCRG00000003038 or ENSCCRG00000003103 or ENSCCRG00000004385 or ENSCCRG00000004583 or ENSCCRG00000004811 or ENSCCRG00000005238 or ENSCCRG00000005318 or ENSCCRG00000005515 or ENSCCRG00000005616 or ENSCCRG00000006126 or ENSCCRG00000006498 or ENSCCRG00000006514 or ENSCCRG00000006932 or ENSCCRG00000007720 or ENSCCRG00000007984 or ENSCCRG00000008373 or ENSCCRG00000008592 or ENSCCRG00000008634 or ENSCCRG00000008637 or ENSCCRG00000008670 or ENSCCRG00000009957 or ENSCCRG00000009969 or ENSCCRG00000010059 or ENSCCRG00000010195 or ENSCCRG00000010306 or ENSCCRG00000010636 or LOC109052548 or ENSCCRG00000011143 or ENSCCRG00000011159 or ENSCCRG00000011165 or ENSCCRG00000011445 or ENSCCRG00000011541 or ENSCCRG00000011620 or ENSCCRG00000012253 or ENSCCRG00000012386 or ENSCCRG00000012458 or ENSCCRG00000012911 or ENSCCRG00000013992 or ENSCCRG00000014721 or ENSCCRG00000014792 or ENSCCRG00000014872 or ENSCCRG00000015923 or ENSCCRG00000016238 or ENSCCRG00000016389 or ENSCCRG00000016633 or ENSCCRG00000016784 or ENSCCRG00000017541 or LOC109047400 or ENSCCRG00000017862 or dusp1 or ENSCCRG00000018027 or ENSCCRG00000019030 or ENSCCRG00000019065 or ENSCCRG00000019180 or ENSCCRG00000019184 or ENSCCRG00000019231 or ptpn11a or ENSCCRG00000019637 or ENSCCRG00000019903 or LOC109050187 or ENSCCRG00000020402 or ENSCCRG00000020780 or ENSCCRG00000021112 or ENSCCRG00000021176 or ENSCCRG00000021352 or ENSCCRG00000021443 or ENSCCRG00000021786 or ENSCCRG00000022100 or ENSCCRG00000022434 or ENSCCRG00000022539 or ENSCCRG00000022545 or ENSCCRG00000022592 or ENSCCRG00000022622 or ENSCCRG00000023139 or ENSCCRG00000023515 or ENSCCRG00000024424 or ENSCCRG00000024587 or ENSCCRG00000024610 or ENSCCRG00000026155 or LOC109080537 or ENSCCRG00000026829 or ENSCCRG00000026924 or ENSCCRG00000027154 or ENSCCRG00000027180 or ENSCCRG00000027381 or ENSCCRG00000027542 or LOC109105154 or ENSCCRG00000028091 or ENSCCRG00000028148 or ENSCCRG00000028605 or epm2a or ENSCCRG00000029061 or ENSCCRG00000029248 or ENSCCRG00000029671 or ENSCCRG00000029672 or ENSCCRG00000029689 or ENSCCRG00000029954 or ENSCCRG00000030326 or ENSCCRG00000030336 or ENSCCRG00000031232 or ENSCCRG00000031387 or ENSCCRG00000031465 or ENSCCRG00000032944 or ENSCCRG00000033153 or ENSCCRG00000033525 or ENSCCRG00000033726 or ENSCCRG00000034538 or ENSCCRG00000034582 or ENSCCRG00000035273 or ENSCCRG00000035442 or ENSCCRG00000036415 or ENSCCRG00000037005 or ENSCCRG00000037407 or ENSCCRG00000037717 or ENSCCRG00000037752 or ENSCCRG00000038213 or ENSCCRG00000038339 or ENSCCRG00000038493 or ENSCCRG00000038543 or ENSCCRG00000038819 or ENSCCRG00000038828 or ENSCCRG00000038984 or ENSCCRG00000038992 or ENSCCRG00000040274 or ENSCCRG00000040327 or ENSCCRG00000040391 or ENSCCRG00000040422 or ENSCCRG00000041329 or ENSCCRG00000042301 or LOC109110248 or dusp2 or ENSCCRG00000043667 or ENSCCRG00000043913 or ENSCCRG00000044458 or ENSCCRG00000044495 or ENSCCRG00000044845 or ENSCCRG00000045038 or ENSCCRG00000046118 or ENSCCRG00000046428 or ENSCCRG00000046688 or ENSCCRG00000046998 or ENSCCRG00000047040 or ENSCCRG00000047360 or ENSCCRG00000048291 or ENSCCRG00000048609 or ENSCCRG00000048958 or ENSCCRG00000049000 or ENSCCRG00000049101 or ENSCCRG00000049111 or ENSCCRG00000049254 or ENSCCRG00000049802 or ENSCCRG00000050409 or ENSCCRG00000050620 or ENSCCRG00000050953 or ENSCCRG00000051131

5. HMR_7619, EC 2.8.2.20
   [protein]-L-tyrosine + PAPS <=> [protein]-tyrosine-O-sulfate + H+ + PAP  (cytosol)
   Genes: ENSCCRG00000002476 or ENSCCRG00000003207 or ENSCCRG00000006230

6. HMR_9735
   [protein]-L-citrulline + H2O => [protein] + citrulline  (cytosol)

7. HMR_7621
   [protein] + arginine => [protein]-L-arginine + H2O  (cytosol)

8. HMR_7622, EC 3.5.3.15
   [protein]-L-arginine + H2O => [protein]-L-citrulline + NH4+  (cytosol)
   Genes: ENSCCRG00000035188